Organism: Prasinoderma coloniale
Source: MapMan bin assignment (PLAZA 5.0)

Genes assigned to this bin (1):
- PRCOL_00001830

MapMan bin: RNA processing > mRNA sequestration > mRNA endoribonuclease (G3BP)
Identifier: 16.8.1
Parent bin: RNA processing > mRNA sequestration
